A KEGG organism pathway
Organism: Candidatus Bandiella numerosa (Prokaryotes > Bacteria > Alphaproteobacteria > Bandiella)
Derived from the reference map by orthology, which does not show that the pathway is active here.

Genes
* secY (N3Z17_02155): preprotein translocase subunit SecY [K03076]
* secE (N3Z17_00155): preprotein translocase subunit SecE [K03073]
* secD (N3Z17_06505): protein translocase subunit SecD [K03072]
* secF (N3Z17_01495): protein translocase subunit SecF [K03074]
* yajC (N3Z17_00600): preprotein translocase subunit YajC [K03210]
* yidC (N3Z17_03535): membrane protein insertase YidC [K03217]
* secA (N3Z17_05805): preprotein translocase subunit SecA [K03070; EC 7.4.2.8]
* secB (N3Z17_01420): protein-export chaperone SecB [K03071]
* ffh (N3Z17_00550): signal recognition particle protein [K03106; EC 3.6.5.4]
* ftsY (N3Z17_03075): signal recognition particle-docking protein FtsY [K03110]
* tatA (N3Z17_06135): twin-arginine translocase TatA/TatE family subunit [K03116]
* tatC (N3Z17_00415): twin-arginine translocase subunit TatC [K03118]
* lepB (N3Z17_00845): signal peptidase I [K03100; EC 3.4.21.89]
* lspA (N3Z17_01110): signal peptidase II [K03101; EC 3.4.23.36]

This pathway is Protein export - Candidatus Bandiella numerosa.
KEGG pathway bnu03060
Class: Genetic Information Processing > Folding, sorting and degradation
